L-alanine degradation via dehydrogenase pathway in Paenibacillus methanolicus

Class: Amino-acid degradation. Proteins placed by automatic annotation (unreviewed entries).

Sub-pathway: NH(3) and pyruvate from L-alanine
Step 1 of 1: alanine dehydrogenase (EC 1.4.1.1). Genes: BCM02_102401 (A0A5S5CEM4), BCM02_101631 (A0A5S5CKL4)
  L-alanine + NAD(+) + H2O = pyruvate + NH4(+) + NADH + H(+) [RHEA:18405]
